Alternate Carbon Metabolism in Sulfitobacter mediterraneus KCTC 32188
Subsystem of EMBL GEMs Sulfitobacter mediterraneus KCTC 32188, a genome-scale metabolic model of Sulfitobacter mediterraneus KCTC 32188. It holds 96 reactions and 88 genes.
The model file names no subsystems; reactions are grouped by the subsystem or pathway that their identifiers have in BiGG, VMH, KEGG or MetaCyc, so a group may be only a fragment of its pathway.

- H+ + NADH + 2-Dehydro-D-gluconate -> D-Gluconate + NAD+ in the cytosol. 2-dehydro-D-gluconate reductase (NADH), encoded by WP_025047860.1.
- 5-Dehydro-D-gluconate + H+ + NADPH <-> D-Gluconate + NADP+ in the cytosol. 5-dehydro-D-gluconate reductase (EC 1.1.1.69), encoded by WP_025050000.1.
- H+ + NADPH + 2-Dehydro-D-gluconate -> D-Gluconate + NADP+ in the cytosol. 2-dehydro-D-gluconate reductase (NADPH) (EC 1.1.1.215), encoded by WP_025047860.1.
- H2O + 2-Hydroxyhepta-2-4-dienedioate -> 2,4-Dihydroxyhept-2-enedioate in the cytosol. 2hh24dd hydratase, encoded by WP_025046522.1.
- 2,4-Dihydroxyhept-2-enedioate -> Pyruvate + Succinic semialdehyde in the cytosol. 2,4-dihydroxyhept-2-ene-1,7-dioic acid aldolase (EC 4.1.2.52), encoded by WP_025049382.1.
- 2-Dehydro-3-deoxy-D-galactonate 6-phosphate <-> Glyceraldehyde 3-phosphate + Pyruvate in the cytosol. 2-dehydro-3-deoxy-6-phosphogalactonate aldolase (EC 4.1.2.55), encoded by WP_025049713.1.
- Methylisocitrate <-> Pyruvate + Succinate in the cytosol. Methylisocitrate lyase (EC 4.1.3.30), encoded by WP_025046233.1.
- Succinyl-CoA + 3-Methylbutanoic acid <-> Succinate + Isovaleryl-CoA in the cytosol. 3-oxoacid CoA-transferase (Succinyl-CoA: 3-methylbutanoate), no gene assigned.
- 4-Methyl-2-oxopentanoate + CoA + Ferredoxin (oxidized form 4:2) <-> CO2 + H+ + Isovaleryl-CoA + Ferredoxin (reduced form 4:2) in the cytosol. 4-methyl-2-oxopentaoate dehydrogenase (ferredoxin), no gene assigned.
- (S)-3-Methyl-2-oxopentanoate + CoA + Ferredoxin (oxidized form 4:2) <-> CO2 + H+ + 2-Methylbutanoyl-CoA + Ferredoxin (reduced form 4:2) in the cytosol. 3-methyl-2-oxopentanoate dehydrogenase (ferredoxin), no gene assigned.
- 3-(3-hydroxy-phenyl)propionate + H+ + NADH + O2 -> 3-(2,3-Dihydroxyphenyl)propanoate + H2O + NAD+ in the cytosol. 3-(3-hydroxy-phenyl)propionate hydroxylase (EC 1.14.13.127), encoded by WP_025046995.1.
- 3-(2,3-Dihydroxyphenyl)propanoate + O2 -> H+ + 2-Hydroxy-6-oxonona-2,4-diene-1,9-dioate in the cytosol. 2,3-dihydroxypheylpropionate 1,2-dioxygenase (EC 1.13.11.16), no gene assigned.
- H2O + 2-Hydroxy-6-oxonona-2,4-diene-1,9-dioate -> H+ + 2-Oxopent-4-enoate + Succinate in the cytosol. 2-hydroxy-6-ketonona-2,4-dienedioic acid hydrolase (EC 3.7.1.14), encoded by WP_025046666.1 or WP_025046820.1.
- H2O + 2-Oxopent-4-enoate -> 4-Hydroxy-2-oxopentanoate in the cytosol. 2-oxopent-4-enoate hydratase (EC 4.2.1.80), encoded by WP_025046522.1.
- 4-Hydroxy-2-oxopentanoate -> Acetaldehyde + Pyruvate in the cytosol. 4-hydroxy-2-oxopentanoate aldolase (EC 4.1.3.39), no gene assigned.
- Acetaldehyde + H2O + NAD+ -> Acetate + 2 H+ + NADH in the cytosol. Aldehyde dehydrogenase (acetaldehyde, NAD) (EC 1.2.1.5), encoded by WP_025046295.1 or WP_025046530.1 or WP_025047236.1 or WP_025047548.1 or WP_025047621.1 or WP_025049465.1.
- Acetaldehyde + H2O + NADP+ -> Acetate + 2 H+ + NADPH in the cytosol. Aldehyde dehydrogenase (acetaldehyde, NADP) (EC 1.2.1.5), encoded by WP_025046295.1.
- D-Ribulose 5-phosphate <-> D-Arabinose 5-phosphate in the cytosol. Arabinose-5-phosphate isomerase (EC 5.3.1.13), encoded by WP_025047360.1.
- N-acetylmuramate 6-phosphate + H2O -> N-Acetyl-D-glucosamine 6-phosphate + D-Lactate in the cytosol. N-acetylmuramate 6-phosphate hydrolase (EC 4.2.1.126), encoded by WP_025047569.1.
- N-Acetyl-D-glucosamine 6-phosphate + H2O -> Acetate + D-Glucosamine 6-phosphate in the cytosol. N-acetylglucosamine-6-phosphate deacetylase (EC 3.5.1.25), encoded by WP_025046839.1 or WP_037918075.1.
- D-Glyceraldehyde + H+ + NADH <-> Glycerol + NAD+ in the cytosol. Alcohol dehydrogenase (glycerol) (EC 1.1.1.72), encoded by JNX02_RS12525 [WP_025047227_1] or WP_025049700.1.
- ATP + Glycerol -> ADP + Glycerol 3-phosphate + H+ in the cytosol. Glycerol kinase (EC 2.7.1.30), encoded by WP_025047185.1.
- Glycerol 3-phosphate + NADP+ <-> Dihydroxyacetone phosphate + H+ + NADPH in the cytosol. Glycerol-3-phosphate dehydrogenase (NADP) (EC 1.1.1.94), encoded by WP_025047467.1.
- NAD+ + Butanol <-> Butanal + H+ + NADH in the cytosol. Alcohol dehydrogenase (butanol) (EC 1.1.1, 1.1.1.-), encoded by WP_025049700.1.
- Butanal + H2O + NAD+ -> Butyrate (n-C4:0) + 2 H+ + NADH in the cytosol. Aldehyde dehydrogenase (butanal, NAD), encoded by WP_025049465.1.
- H2O + NAD+ + Phenylacetaldehyde <-> 2 H+ + NADH + Phenylacetic acid in the cytosol. Aldehyde dehydrogenase (phenylacetaldehyde, NAD) (EC 1.2.1.5), encoded by WP_025046295.1.
- ATP + CoA + Phenylacetic acid -> AMP + Phenylacetyl-CoA + Diphosphate in the cytosol. Phenylacetate-CoA ligase (EC 6.2.1.30), encoded by WP_025049370.1 or WP_025049492.1.
- H+ + NADPH + O2 + Phenylacetyl-CoA -> H2O + NADP+ + Ring 1,2-epoxyphenylacetyl-CoA in the cytosol. Ring 1,2-phenylacetyl-CoA epoxidase (NADPH), no gene assigned.
- Ring 1,2-epoxyphenylacetyl-CoA <-> 2-oxepin-2(3H)-ylideneacetyl-CoA in the cytosol. Ring 1,2-epoxyphenylacetyl-CoA isomerase (oxepin-CoA forming), encoded by WP_025049015.1.
- 2-oxepin-2(3H)-ylideneacetyl-CoA + 2 H2O + NADP+ -> 3-oxo-5,6-dehydrosuberyl-CoA + 2 H+ + NADPH in the cytosol. Oxepin-CoA hydrolase/ 3-oxo-5,6-dehydrosuberyl-CoA semialdehyde dehydrogenase (NADP+), encoded by WP_037917818.1.
- 3-oxo-5,6-dehydrosuberyl-CoA + CoA -> 2,3-dehydroadipyl-CoA + Acetyl-CoA in the cytosol. 3-oxo-5,6-dehydrosuberyl-CoA thiolase (EC 2.3.1.223), encoded by WP_025047351.1 and WP_025049015.1.
- 2,3-dehydroadipyl-CoA + H2O <-> (3S)-3-Hydroxyadipyl-CoA in the cytosol. 2,3-dehydroadipyl-CoA hydratase (EC 4.2.1.17), encoded by WP_025047003.1 or WP_025048139.1.
- (3S)-3-Hydroxyadipyl-CoA + NAD+ <-> H+ + NADH + 3-Oxoadipyl-CoA in the cytosol. 3-hydroxyadipyl-CoA dehydrogenase (NAD+) (EC 1.1.1.35), no gene assigned.
- Allantoate + 2 H+ + 2 H2O -> CO2 + 2 Ammonium + (-)-Ureidoglycolate in the cytosol. Allantoate amidohydrolase (EC 3.5.3.9), encoded by WP_025049483.1.
- D Arabinose <-> D-Ribulose in the cytosol. L-fucose isomerase (EC 5.3.1.3), encoded by WP_025047423.1.
- L-Arabinose <-> L-Ribulose in the cytosol. L-arabinose isomerase (EC 5.3.1.4), no gene assigned.
- ATP + L-Ribulose -> ADP + H+ + L-Ribulose 5-phosphate in the cytosol. L-ribulokinase (L-ribulose) (EC 2.7.1.16), no gene assigned.
- L-Ribulose 5-phosphate <-> D-Xylulose 5-phosphate in the cytosol. L-ribulose-phosphate 4-epimerase (EC 5.1.3.4), encoded by WP_025047276.1.
- H2O + Cyclic diguanosine monophosphate -> H+ + 5-Phosphoguanylyl(3->5)guanosine in the cytosol. 3,5-cyclic-nucleotide phosphodiesterase, encoded by WP_025047624.1 or WP_025048010.1 or WP_025048054.1 or ctrA [WP_025048148_1] or WP_025049148.1.
- Cytidine + H2O -> Cytosine + D-Ribose in the cytosol. Cytidine hydrolase (EC 3.2.2.8), encoded by WP_025049093.1.
- ATP + D-Ribose -> ADP + H+ + Alpha-D-Ribose 5-phosphate in the cytosol. Ribokinase (EC 2.7.1.15), encoded by WP_025047123.1 or WP_025047420.1.
- Alpha-D-Ribose 1-phosphate <-> Alpha-D-Ribose 5-phosphate in the cytosol. Phosphopentomutase (EC 5.4.2, 5.4.2.2, 5.4.2.7), encoded by WP_025047840.1.
- H2O + Sucrose 6-phosphate -> D-Fructose + D-Glucose 6-phosphate in the cytosol. Beta-fructofuranosidase (EC 3.2.1.26), encoded by WP_025049522.1.
- ATP + D-Fructose -> ADP + D-Fructose 6-phosphate + H+ in the cytosol. Hexokinase (D-fructose:ATP) (EC 2.7.1.4), encoded by WP_025048455.1.
- D-Glucose <-> D-Fructose in the cytosol. Xylose isomerase (EC 5.3.1.5), encoded by WP_025048034.1.
- Formyl-CoA + Oxalate <-> Formate + Oxalyl-CoA in the cytosol. Formyl-CoA Transferase (EC 2.8.3.16), encoded by WP_025049848.1.
- D-Galactarate -> 5-Dehydro-4-deoxy-D-glucarate + H2O in the cytosol. Galactarate dehydratase (EC 4.2.1.42), no gene assigned.
- 5-Dehydro-4-deoxy-D-glucarate -> 2-Hydroxy-3-oxopropanoate + Pyruvate in the cytosol. 5-dehydro-4-deoxyglucarate aldolase (EC 4.1.2.20), encoded by WP_025049691.1.
- Hydroxypyruvate <-> 2-Hydroxy-3-oxopropanoate in the cytosol. Hydroxypyruvate isomerase (EC 5.3.1.22), encoded by WP_025049342.1.
- 2-Hydroxy-3-oxopropanoate + H+ + NADH <-> (R)-Glycerate + NAD+ in the cytosol. Tartronate semialdehyde reductase (EC 1.1.1.60), encoded by WP_025046208.1 or WP_025048781.1.
- D-Galactonate -> 2-Dehydro-3-deoxy-D-galactonate + H2O in the cytosol. Galactonate dehydratase (EC 4.2.1.6), encoded by WP_025048654.1 or WP_025049713.1.
- 2-Dehydro-3-deoxy-D-galactonate + ATP -> 2-Dehydro-3-deoxy-D-galactonate 6-phosphate + ADP + H+ in the cytosol. 2-dehydro-3-deoxygalactonokinase (EC 2.7.1.58), encoded by WP_025049714.1.
- Beta D-Galactose -> D-Galactose in the periplasm. Aldose-1-epimerase (EC 5.1.3.3), encoded by WP_025048656.1 or WP_025049747.1.
- H2O + Melibiose -> D-Galactose + D-Glucose in the cytosol. A-galactosidase (melibiose) (EC 3.2.1.22), encoded by WP_025049717.1.
- ATP + D-Galactose <-> ADP + Alpha-D-Galactose 1-phosphate + H+ in the cytosol. Galactokinase (EC 2.7.1.6), no gene assigned.
- Alpha-D-Galactose 1-phosphate + UDPglucose <-> D-Glucose 1-phosphate + UDPgalactose in the cytosol. UDPglucose--hexose-1-phosphate uridylyltransferase (EC 2.7.7.12), no gene assigned.
- UDPglucose <-> UDPgalactose in the cytosol. UDPglucose 4-epimerase (EC 5.1.3.2), encoded by WP_025046368.1 or WP_025046849.1 or WP_025047370.1 or WP_051544660.1.
- D-Glucuronate <-> D-Fructuronate in the cytosol. Glucuronate isomerase (D-glucuronate) (EC 5.3.1.12), no gene assigned.
- D-Mannonate + NAD+ <-> D-Fructuronate + H+ + NADH in the cytosol. Mannonate oxidoreductase (EC 1.1.1.57), encoded by WP_081785686.1.
- H+ + Hydroxypyruvate + NADH -> (R)-Glycerate + NAD+ in the cytosol. Hydroxypyruvate reductase (NADH) (EC 1.1.1.81), encoded by WP_025046664.1 or WP_025047860.1 or WP_025049261.1 or WP_025049528.1.
- H+ + Hydroxypyruvate + NADPH -> (R)-Glycerate + NADP+ in the cytosol. Hydroxypyruvate reductase (NADPH) (EC 1.1.1.81), encoded by WP_025047860.1 or WP_025049528.1.
- H2O + Lactose -> D-Galactose + D-Glucose in the cytosol. B-galactosidase (EC 3.2.1.23), encoded by WP_025049711.1.
- H2O + L-Lactaldehyde + NAD+ -> 2 H+ + L-Lactate + NADH in the cytosol. Lactaldehyde dehydrogenase (EC 1.2.1.22), encoded by WP_025046530.1 or JNX02_RS12525 [WP_025047227_1] or WP_025049465.1 or WP_025049701.1.
- H+ + L-Lactaldehyde + NADH <-> (S)-Propane-1,2-diol + NAD+ in the cytosol. Lacaldehyde reductase (S-propane-1,2-diol forming) (EC 1.1.1.77), no gene assigned.
- H2O + Maltoheptaose -> D-Glucose + Maltohexaose in the cytosol. Maltodextrin glucosidase (maltoheptaose) (EC 3.2.1.20), no gene assigned.
- H2O + Maltohexaose -> D-Glucose + Maltopentaose in the cytosol. Maltodextrin glucosidase (maltohexaose) (EC 3.2.1.20), no gene assigned.
- H2O + Maltopentaose -> D-Glucose + Maltotetraose in the cytosol. Maltodextrin glucosidase (maltopentaose) (EC 3.2.1.74), no gene assigned.
- H2O + Maltotetraose -> D-Glucose + Maltotriose in the cytosol. Maltodextrin glucosidase (maltotetraose), no gene assigned.
- H2O + Maltotriose -> D-Glucose + Maltose in the cytosol. Maltodextrin glucosidase (maltotriose) (EC 3.2.1.20), no gene assigned.
- Succinyl-CoA -> (S)-Methylmalonyl-CoA in the cytosol. Methylmalonyl-CoA mutase, encoded by WP_025047723.1.
- (R)-Methylmalonyl-CoA <-> (S)-Methylmalonyl-CoA in the cytosol. Methylmalonyl-CoA epimerase (EC 5.1.99.1), encoded by WP_025049234.1 or mce [WP_025050021_1].
- Succinyl-CoA -> (R)-Methylmalonyl-CoA in the cytosol. Methylmalonyl-CoA mutase (EC 5.4.99.2), encoded by WP_025047723.1.
- D-Mannonate -> 2-Dehydro-3-deoxy-D-gluconate + H2O in the cytosol. D-mannonate hydrolyase (EC 4.2.1.8), no gene assigned.
- 2-Phosphoglycolate + H2O -> Glycolate + Phosphate in the cytosol. Phosphoglycolate phosphatase (EC 3.1.3.18), encoded by WP_025048066.1 or JNX02_RS06550 [WP_025048923_1] or WP_025049508.1 or WP_037918168.1.
- Glycolate + Ubiquinone-8 -> Glyoxylate + Ubiquinol-8 in the cytosol. Glycolate oxidase, encoded by (WP_025047172.1 and WP_025047173.1) or (WP_025047171.1 and WP_025047172.1 and WP_025047173.1).
- Glycolate + Menaquinone 8 -> Glyoxylate + Menaquinol 8 in the cytosol. Glycolate oxidase, encoded by (WP_025047172.1 and WP_025047173.1) or (WP_025047171.1 and WP_025047172.1 and WP_025047173.1).
- 2-Demethylmenaquinone 8 + Glycolate -> 2-Demethylmenaquinol 8 + Glyoxylate in the cytosol. Glycolate oxidase, encoded by (WP_025047172.1 and WP_025047173.1) or (WP_025047171.1 and WP_025047172.1 and WP_025047173.1).
- D-Mannose 1-phosphate <-> D-Mannose 6-phosphate in the cytosol. Phosphomannomutase (EC 5.4.2.8), encoded by WP_025047452.1 or WP_025049833.1.
- 2-Deoxy-D-ribose 1-phosphate <-> 2-Deoxy-D-ribose 5-phosphate in the cytosol. Phosphopentomutase 2 (deoxyribose) (EC 5.4.2.7), encoded by WP_025047840.1.
- 2-Deoxy-D-ribose 5-phosphate -> Acetaldehyde + Glyceraldehyde 3-phosphate in the cytosol. Deoxyribose-phosphate aldolase (EC 4.1.2.4), encoded by WP_025049466.1.
- H2O + Sucrose -> D-Fructose + D-Glucose in the cytosol. Sucrose hydrolyzing enzyme (EC 3.2.1.48), encoded by WP_025049522.1.
- 2-Oxoglutarate + O2 + Taurine -> Aminoacetaldehyde + CO2 + H+ + Sulfite + Succinate in the cytosol. Taurine dioxygenase (EC 1.14.11.17), encoded by WP_025047538.1.
- H2O + Trehalose -> 2 D-Glucose in the cytosol. Alpha,alpha-trehalase (EC 3.2.1.28), no gene assigned.
- H2O + Uridine -> D-Ribose + Uracil in the cytosol. Uridine hydrolase (EC 3.2.2.3), encoded by WP_025049093.1.
- D-Xylose <-> D-Xylulose in the cytosol. Xylose isomerase (EC 5.3.1.5), encoded by WP_025048034.1.
- ATP + D-Xylulose -> ADP + H+ + D-Xylulose 5-phosphate in the cytosol. Xylulokinase (EC 2.7.1.17), encoded by WP_037918291.1.
- ATP + CoA + Propionate (n-C3:0) -> ADP + Phosphate + Propanoyl-CoA in the cytosol. Acetate-CoA ligase (ADP-forming) (EC 6.2.1.13), encoded by WP_025047489.1 or WP_025048672.1.
- H2O + Oxaloacetate + Propanoyl-CoA -> 2-Methylcitrate + CoA + H+ in the cytosol. 2-methylcitrate synthase (EC 2.3.3.5), no gene assigned.
- 2-Methylcitrate -> Cis-2-Methylaconitate + H2O in the cytosol. 2-methylcitrate dehydratase (EC 4.2.1.79), no gene assigned.
- Cis-2-Methylaconitate + H2O <-> Methylisocitrate in the cytosol. 2-methylisocitrate dehydratase (EC 4.2.1.99), encoded by WP_025048722.1.
- Phosphate + Propanoyl-CoA -> CoA + Propanoyl phosphate in the cytosol. Phosphate acetyltransferase (EC 2.3.1.8), encoded by WP_025047106.1.
- ADP + Propanoyl phosphate <-> ATP + Propionate (n-C3:0) in the cytosol. Propionate kinase (EC 2.7.2.15), encoded by WP_025046537.1.
- Gamma-glutamyl-gamma-butyraldehyde + H2O + NADP+ <-> Gamma-glutamyl-gamma aminobutyric acid + 2 H+ + NADPH in the cytosol. Gamma-glutamyl-gamma aminobutyric acid dehydrogenase (EC 1.2.1.-), encoded by WP_025046530.1.
- Gamma-glutamyl-gamma aminobutyric acid + H2O -> 4-Aminobutanoate + L-Glutamate in the cytosol. Gamma-glutamyl-gamma-aminobutyric acid hydrolase (EC 3.5.1.94), encoded by WP_025048899.1.
- ATP + L-Glutamate + Putrescine -> ADP + Gamma-glutamyl-putrescine + H+ + Phosphate in the cytosol. Gamma glutamyl putrescine synthase (EC 6.3.1.11), encoded by WP_025047654.1.
- Gamma-glutamyl-putrescine + H2O + O2 -> Gamma-glutamyl-gamma-butyraldehyde + Hydrogen peroxide + Ammonium in the cytosol. Gamma glutamyl putrescine oxidase, encoded by WP_025047657.1.